Organism: Platysternon megacephalum. Proteins placed by automatic annotation (unreviewed entries).

Other members. Genes: DR999_PMT05394 (A0A4D9EZL9)

Pathway: bile acid biosynthesis (lipid metabolism) in Platysternon megacephalum.
